germacrene biosynthesis

Organism: Lactuca sativa
Source: LettuceCyc enzyme list, placed on PMN pathways by enzyme name (computationally predicted pathway/genome database)

Steps:
1. (2E,6E)-farnesyl diphosphate => (E,E)-germacrene B + diphosphate (EC 4.2.3.71; RXN-8553)
   no enzyme is linked to this step in the database
2. (2E,6E)-farnesyl diphosphate => germacrene C + diphosphate (EC 4.2.3.60; RXN-8561)
   no enzyme is linked to this step in the database
3. (2E,6E)-farnesyl diphosphate => (-)-germacrene D + diphosphate (EC 4.2.3.75; RXN-8562)
   enzyme: germacrene D synthase, encoded by LSAT_1_V5_GN_0_44201
4. (2E,6E)-farnesyl diphosphate => (+)-germacrene D + diphosphate (EC 4.2.3.77; RXN-8939)
   enzyme: germacrene D synthase, encoded by LSAT_1_V5_GN_0_44201
5. (2E,6E)-farnesyl diphosphate => (+)-(R)-germacrene-A + diphosphate (EC 4.2.3.23; RXN-11527)
   enzyme: germacrene A synthase, encoded by LSAT_1_V5_GN_2_29221, LSAT_1_V5_GN_6_59741, LSAT_1_V5_GN_6_23080, LSAT_1_V5_GN_1_121241, LSAT_1_V5_GN_1_123481, LSAT_1_V5_GN_1_123421, LSAT_1_V5_GN_1_115560, LSAT_1_V5_GN_1_123521, LSAT_1_V5_GN_8_116340, LSAT_1_V5_GN_8_116421

Genes (11): LSAT_1_V5_GN_0_44201, LSAT_1_V5_GN_2_29221, LSAT_1_V5_GN_6_59741, LSAT_1_V5_GN_6_23080, LSAT_1_V5_GN_1_121241, LSAT_1_V5_GN_1_123481, LSAT_1_V5_GN_1_123421, LSAT_1_V5_GN_1_115560, LSAT_1_V5_GN_1_123521, LSAT_1_V5_GN_8_116340, LSAT_1_V5_GN_8_116421

Identifier: PWY-5733
Synonyms: germacrene pathway
Pathway class: Sesquiterpenoid Biosynthesis
Linked pathways: germacrene A -> costunolide biosynthesis I; (2E,6E)-farnesyl diphosphate -> trans, trans-farnesyl diphosphate biosynthesis
Expected taxonomic range: Magnoliopsida
Expected taxonomic range: Magnoliopsida
References: PMID 14756770, 16839518, 9701594, 12127586, 9482865, 12031443

Summary (from the reference record of this pathway):
Germacrenes are the bitter sesquiterpene olefins produced by a number of plants as compounds that possess antifeedant, antimicrobial and insecticidal properties and they are also insect pheromones. There are 4 known types of germacrenes, germacrene A, (E,E)-germacrene B, germacrene C, (-)-germacrene D, which are unstable due to their susceptibility to proton-induced cyclization towards α-selinen and β-selinene [PMID 9701594]. Most of these compounds can exist as enantiomers. germacrene A is postulated to be an intermediate bound to sesquiterpene cyclase in biosynthesis of patchoulol, aristolochene, capsidiol and vetispiradiene. (-)-germacrene D role in insect response studies shows that, the insect neurons targetting this compound, is highly selective for it amongst a host of similar compounds and conveys the significance of compounds as biological signals to the insects. Germacrene synthases, the specific sesquiterpene synthase that cyclizes (2E,6E)-farnesyl diphosphate into germacrenes have been isolated from a number of plants including, Solidago canadensis [PMID 12127586], Solanum lycopersicum [PMID 9482865], Lactuca sativa [PMID 12031443] and others. The enantiomeric-specific synthases produce different enantiomeric products [PMID 16839518]. The biosynthesis of these compounds involves stereoselective oxidizing enzymes that might be useful as catalysts in organic syntheses [PMID 9701594]. Active site modification and mutagenesis studies show that subtle changes in the active site residues are necessary for carrying out the synthesis of enantiomeric germacrenes [PMID 12127586].
